UMP biosynthesis via de novo pathway in Paenibacillus typhae

Class: Pyrimidine metabolism. Proteins placed by automatic annotation (unreviewed entries).

Sub-pathway: (S)-dihydroorotate from bicarbonate
Step 1 of 3: carbamoyl-phosphate synthase (glutamine-hydrolyzing) (EC 6.3.5.5); glutaminase (EC 3.5.1.2). Genes: carA (SAMN05216192_12015, A0A1G8V1L4)
  hydrogencarbonate + L-glutamine + 2 ATP + H2O = carbamoyl phosphate + L-glutamate + 2 ADP + phosphate + 2 H(+) [RHEA:18633]
  L-glutamine + H2O = L-glutamate + NH4(+) [RHEA:15889]
Step 1 of 3: carbamoyl-phosphate synthase (glutamine-hydrolyzing) (EC 6.3.5.5); carbamoyl-phosphate synthase (ammonia) (EC 6.3.4.16). Genes: carB (SAMN05216192_12016, A0A1G8V1J1)
  hydrogencarbonate + L-glutamine + 2 ATP + H2O = carbamoyl phosphate + L-glutamate + 2 ADP + phosphate + 2 H(+) [RHEA:18633]
  hydrogencarbonate + NH4(+) + 2 ATP = carbamoyl phosphate + 2 ADP + phosphate + 2 H(+) [RHEA:18029]
Step 2 of 3: aspartate carbamoyltransferase (EC 2.1.3.2). Genes: pyrB (SAMN05216192_12013, A0A1G8V1Y0)
  carbamoyl phosphate + L-aspartate = N-carbamoyl-L-aspartate + phosphate + H(+) [RHEA:20013]
Step 3 of 3: dihydroorotase (EC 3.5.2.3). Genes: pyrC (SAMN05216192_12014, A0A1G8V414)
  (S)-dihydroorotate + H2O = N-carbamoyl-L-aspartate + H(+) [RHEA:24296]

Sub-pathway: orotate from (S)-dihydroorotate (quinone route)
Step 1 of 1: dihydroorotate dehydrogenase (quinone) (EC 1.3.5.2); dihydroorotate dehydrogenase (NAD(+)) (EC 1.3.1.14). Genes: pyrD (SAMN05216192_101110, A0A1G8F2L4)
  (S)-dihydroorotate + a quinone = orotate + a quinol [RHEA:30187]
  (S)-dihydroorotate + NAD(+) = orotate + NADH + H(+) [RHEA:13513]

Sub-pathway: UMP from orotate
Step 1 of 2: orotate phosphoribosyltransferase (EC 2.4.2.10). Genes: pyrE (SAMN05216192_12018, A0A1G8V1S1)
  orotidine 5'-phosphate + diphosphate = orotate + 5-phospho-alpha-D-ribose 1-diphosphate [RHEA:10380]
Step 2 of 2: orotidine-5'-phosphate decarboxylase (EC 4.1.1.23). Genes: pyrF (SAMN05216192_12017, A0A1G8V1S7)
  orotidine 5'-phosphate + H(+) = UMP + CO2 [RHEA:11596]

Not placed at a step:
Member: dihydroorotate oxidase (fumarate) (EC 1.3.98.1). Genes: pyrD (SAMN05216192_102271, A0A1G8H0Z0)
  (S)-dihydroorotate + fumarate = orotate + succinate [RHEA:30059]
  (S)-dihydroorotate + A = orotate + AH2 [RHEA:18073]
